Organism: Delftia lacustris. Proteins placed by automatic annotation (unreviewed entries).

Member: cytochrome-c oxidase (EC 7.1.1.9). Genes: ccoN (I6G47_10350, A0A1H3RCE7), ctaD (I6G47_15895, A0A7T2YZ07)
  4 Fe(II)-[cytochrome c] + O2 + 8 H(+)(in) = 4 Fe(III)-[cytochrome c] + 2 H2O + 4 H(+)(out) [RHEA:11436]
Other members. Genes: ccoP (I6G47_10335, A0A1H3RBE8)

Pathway: oxidative phosphorylation (energy metabolism) in Delftia lacustris.
